Organism: Helianthus annuus
Source: MapMan bin assignment (PLAZA 5.0)

Genes assigned to this bin (2):
- HanXRQChr07g0191281
- HanXRQChr14g0441521

MapMan bin: Vesicle trafficking > exocytic trafficking > exocytosis regulation > regulatory protein (NERD1)
Identifier: 22.5.2.3
Parent bin: Vesicle trafficking > exocytic trafficking > exocytosis regulation
